Pathway: Nitrotoluene degradation - Aerophototrophica crusticola
KEGG pathway acru00633
Organism: Aerophototrophica crusticola (Prokaryotes > Bacteria > Alphaproteobacteria > Aerophototrophica)
Derived from the reference map by orthology, which does not show that the pathway is active here.
Only part of this genome's gene assignments is listed here.
Class: Metabolism > Xenobiotics biodegradation and metabolism

## Reactions
  Trinitrotoluene => 4-Hydroxylamino-2,6-dinitrotoluene. Trinitrotoluene + 2 NADPH + 2 H+ <=> 4-Hydroxylamino-2,6-dinitrotoluene + 2 NADP+ + H2O (R08014, EC 1.-.-.-). Catalysed by N-ethylmaleimide reductase: HHL28_13580.
  Trinitrotoluene => 4-Hydroxylamino-2,6-dinitrotoluene. Trinitrotoluene + 2 NADH + 2 H+ <=> 4-Hydroxylamino-2,6-dinitrotoluene + 2 NAD+ + H2O (R08017, EC 1.-.-.-). Catalysed by N-ethylmaleimide reductase: HHL28_13580.
  Trinitrotoluene => 2-Hydroxylamino-4,6-dinitrotoluene. Trinitrotoluene + 2 NADH + 2 H+ <=> 2-Hydroxylamino-4,6-dinitrotoluene + 2 NAD+ + H2O (R08042, EC 1.-.-.-). Catalysed by N-ethylmaleimide reductase: HHL28_13580.
